Organism: Mus musculus (translated from human by orthology)

Regulation collected from pathway and interaction resources:
- Myc (Myc proto-oncogene protein) regulates transcription of [this gene product] [HTRIdb; PMID 18414489]

Target: Rab20
Identifier: P35295
Protein name: Ras-related protein Rab-20